L-methionine biosynthesis via salvage pathway in Actinomadura rubteroloni

Class: Amino-acid biosynthesis. Proteins placed by automatic annotation (unreviewed entries).

Sub-pathway: S-methyl-5-thio-alpha-D-ribose 1-phosphate from S-methyl-5'-thioadenosine (phosphorylase route)
Step 1 of 1: S-methyl-5'-thioadenosine phosphorylase (EC 2.4.2.28). Genes: mtnP (BTM25_17080, A0A2P4UQH3)
  S-methyl-5'-thioadenosine + phosphate = 5-(methylsulfanyl)-alpha-D-ribose 1-phosphate + adenine [RHEA:11852]
